A KEGG organism pathway
Organism: Nonlabens sp. MB-3u-79 (Prokaryotes > Bacteria > Bacteroidota > Nonlabens)
Projected from a reference pathway through KEGG orthologs, so not all of it need apply to this organism.

## Reactions
* D-Glucose 1-phosphate => dTDP-glucose. dTTP + D-Glucose 1-phosphate <=> Diphosphate + dTDP-glucose (R02328, EC 2.7.7.24). Catalysed by glucose-1-phosphate thymidylyltransferase: rfbA (CW736_09155), CW736_03975.
* dTDP-glucose => dTDP-4-oxo-6-deoxy-D-glucose. dTDP-glucose <=> dTDP-4-oxo-6-deoxy-D-glucose + H2O (R06513, EC 4.2.1.46). Catalysed by dTDP-glucose 4,6-dehydratase: CW736_04545, rfbB (CW736_09145).

## Compounds on the reference map, across all species
D-Glucose 1-phosphate; dTDP-glucose; dTDP-4-amino-4,6-dideoxy-D-glucose; Acarbose; dTDP-4-oxo-6-deoxy-D-glucose; Validamycin A; 2-epi-5-epi-Valiolone; 2-epi-5-epi-Valiolone 7-phosphate; 5-epi-Valiolone 7-phosphate; 5-epi-Valiolone; 2-Keto-5-epi-valiolone; Valienone; Valienone 7-phosphate; Salbostatin; Cetoniacytone A; Validoxylamine A; alpha-D-Sedoheptulopyranose 7-phosphate; Acarbose 7IV-phosphate; 5-epi-Valiolol 7-phosphate; 1-epi-Valienol 7-phosphate; 1,7-Diphospho-1-epi-valienol; NDP-1-epi-valienol 7-phosphate; dTDP-acarviose-7-phosphate; 1-epi-Valienol 1-phosphate; NDP-1-epi-valienol; Salbostatin 6'-phosphate; Validamine 7-phosphate; Validone 7-phosphate; Validoxylamine A 7'-phosphate; 2-Amino-5-epi-valiolone; 2-Aminovalienone; Cetoniacytone B; Validamycin B; Valienol 1-phosphate; GDP-valienol; Valienol 7-phosphate

This pathway is Acarbose and validamycin biosynthesis - Nonlabens sp. MB-3u-79.
KEGG pathway nob00525
Class: Metabolism > Biosynthesis of other secondary metabolites

## Related pathways
* Pentose phosphate pathway; Amino sugar and nucleotide sugar metabolism
